Pathway: Biosynthesis of various plant secondary metabolites - Azospirillum lipoferum
KEGG pathway ali00999
Organism: Azospirillum lipoferum (Prokaryotes > Bacteria > Alphaproteobacteria > Azospirillum)
Derived from the reference map by orthology, which does not show that the pathway is active here.
Class: Metabolism > Biosynthesis of other secondary metabolites

Reactions
- L-Methionine => S-Adenosyl-L-methionine. Orthophosphate + Diphosphate + S-Adenosyl-L-methionine <=> ATP + L-Methionine + H2O (R00177, EC 2.5.1.6). Catalysed by S-adenosylmethionine synthetase: metK (AZOLI_3081).
- cis-beta-D-Glucosyl-2-hydroxycinnamate => cis-2-Hydroxycinnamate. cis-beta-D-Glucosyl-2-hydroxycinnamate + H2O <=> cis-2-Hydroxycinnamate + D-Glucose (R04998, EC 3.2.1.21). Catalysed by beta-glucosidase: bglA4 (AZOLI_p30407), bglA3 (AZOLI_p40351), bglA1 (AZOLI_p50295), bglA2 (AZOLI_p50317).
- 3-Dehydroshikimate => 3,5-Dehydroshikimate. 3-Dehydroshikimate + NADP+ <=> 3,5-Dehydroshikimate + NADPH + H+ (R12885, EC 1.1.1.25). Catalysed by shikimate dehydrogenase: aroE (AZOLI_3031).
